IMP biosynthesis via de novo pathway in Sitophilus oryzae

Class: Purine metabolism. Proteins placed by automatic annotation (unreviewed entries).

Sub-pathway: 5-amino-1-(5-phospho-D-ribosyl)imidazole from N(2)-formyl-N(1)-(5-phospho-D-ribosyl)glycinamide
Step 1 of 2: phosphoribosylformylglycinamidine synthase (EC 6.3.5.3). Genes: LOC115877710 (A0A6J2XFD4)
  N(2)-formyl-N(1)-(5-phospho-beta-D-ribosyl)glycinamide + L-glutamine + ATP + H2O = 2-formamido-N(1)-(5-O-phospho-beta-D-ribosyl)acetamidine + L-glutamate + ADP + phosphate + H(+) [RHEA:17129]
Step 2 of 2: phosphoribosylformylglycinamidine cyclo-ligase (EC 6.3.3.1); phosphoribosylamine--glycine ligase (EC 6.3.4.13); phosphoribosylglycinamide formyltransferase 1 (EC 2.1.2.2). Genes: LOC115874265 (A0A6J2X2M0)
  2-formamido-N(1)-(5-O-phospho-beta-D-ribosyl)acetamidine + ATP = 5-amino-1-(5-phospho-beta-D-ribosyl)imidazole + ADP + phosphate + H(+) [RHEA:23032]
  5-phospho-beta-D-ribosylamine + glycine + ATP = N(1)-(5-phospho-beta-D-ribosyl)glycinamide + ADP + phosphate + H(+) [RHEA:17453]
  N(1)-(5-phospho-beta-D-ribosyl)glycinamide + (6R)-10-formyltetrahydrofolate = N(2)-formyl-N(1)-(5-phospho-beta-D-ribosyl)glycinamide + (6S)-5,6,7,8-tetrahydrofolate + H(+) [RHEA:15053]

Sub-pathway: 5-amino-1-(5-phospho-D-ribosyl)imidazole-4-carboxamide from 5-amino-1-(5-phospho-D-ribosyl)imidazole-4-carboxylate
Step 2 of 2: adenylosuccinate lyase (EC 4.3.2.2). Genes: LOC115879419 (A0A6J2XM14)
  (2S)-2-[5-amino-1-(5-phospho-beta-D-ribosyl)imidazole-4-carboxamido]succinate = 5-amino-1-(5-phospho-beta-D-ribosyl)imidazole-4-carboxamide + fumarate [RHEA:23920]
  N(6)-(1,2-dicarboxyethyl)-AMP = fumarate + AMP [RHEA:16853]

Sub-pathway: IMP from 5-formamido-1-(5-phospho-D-ribosyl)imidazole-4-carboxamide
Step 1 of 1: IMP cyclohydrolase (EC 3.5.4.10); phosphoribosylaminoimidazolecarboxamide formyltransferase (EC 2.1.2.3). Genes: LOC115882676 (A0A6J2Y1C9)
  IMP + H2O = 5-formamido-1-(5-phospho-D-ribosyl)imidazole-4-carboxamide [RHEA:18445]
  (6R)-10-formyltetrahydrofolate + 5-amino-1-(5-phospho-beta-D-ribosyl)imidazole-4-carboxamide = 5-formamido-1-(5-phospho-D-ribosyl)imidazole-4-carboxamide + (6S)-5,6,7,8-tetrahydrofolate [RHEA:22192]
  10-formyldihydrofolate + 5-amino-1-(5-phospho-beta-D-ribosyl)imidazole-4-carboxamide = 5-formamido-1-(5-phospho-D-ribosyl)imidazole-4-carboxamide + 7,8-dihydrofolate [RHEA:59144]

Sub-pathway: N(1)-(5-phospho-D-ribosyl)glycinamide from 5-phospho-alpha-D-ribose 1-diphosphate
Step 1 of 2: amidophosphoribosyltransferase (EC 2.4.2.14). Genes: LOC115884608 (A0A6J2Y655), LOC115888793 (A0A6J2YP17)
  5-phospho-beta-D-ribosylamine + L-glutamate + diphosphate = 5-phospho-alpha-D-ribose 1-diphosphate + L-glutamine + H2O [RHEA:14905]

Not placed at a step:
Other members. Genes: LOC115884553 (A0A6J2Y7F6)
